Organism: Mus musculus
Source: Rat Genome Database Pathway Ontology annotations
Evidence codes: ISO sequence orthology

Genes annotated directly (181):
- A730008H23Rik: ISO PMID:23288364
- Aebp2: ISO PMID:24148750
- Aplf: ISO PMID:23288364
- Asf1a: ISO PMID:23288364
- Asf1b: ISO PMID:23288364
- Ash1l: ISO PMID:23200123
- Ash2l: ISO PMID:22663077
- Bap1: ISO PMID:24647359
- Birc5: ISO PMID:23642229
- Bmi1: ISO PMID:23473600; ISO PMID:25065329
- Bptf: ISO PMID:23642229; ISO PMID:24686119
- Brcc3: ISO PMID:24647359
- Brd1: ISO PMID:24686119
- Brd2: ISO PMID:24686119
- Brd3: ISO PMID:24686119
- Brd4: ISO PMID:24686119
- Brd7: ISO PMID:24686119
- Brdt (bromodomain, testis-specific): ISO PMID:24686119
- Brf1 (BRF1, RNA polymerase III transcription initiation factor 90 kDa subunit): ISO PMID:23642229
- Carm1: ISO PMID:24583552
- Cbx2: ISO PMID:23473600; ISO PMID:25065329
- Cbx4: ISO PMID:23473600; ISO PMID:25065329
- Cbx5: ISO PMID:23642229
- Cbx6: ISO PMID:23473600; ISO PMID:25065329
- Cbx7: ISO PMID:23473600; ISO PMID:25065329
- Cbx8: ISO PMID:23473600; ISO PMID:25065329
- Chaf1a: ISO PMID:23288364
- Chaf1b: ISO PMID:23288364
- Chd1 (chromodomain helicase DNA binding protein 1): ISO PMID:23642229
- Crebbp: ISO PMID:21151613; ISO PMID:24686119
- Cxxc1 (CXXC finger protein 1): ISO PMID:22663077
- Daxx: ISO PMID:23288364
- Dot1l: ISO PMID:23200123
- Dpf3: ISO PMID:23642229
- Dpy30 (dpy-30, histone methyltransferase complex regulatory subunit): ISO PMID:22663077
- Eed (embryonic ectoderm development): ISO PMID:23473600; ISO PMID:24148750
- Ehmt1: ISO PMID:23200123
- Ehmt2: ISO PMID:23200123; ISO PMID:23642229
- Ep300: ISO PMID:21151613
- Ezh1: ISO PMID:23473600; ISO PMID:24148750
- Ezh2: ISO PMID:23200123; ISO PMID:23473600; ISO PMID:24148750
- H2ax: ISO PMID:24614311
- H2az1: ISO PMID:24696452
- H3f3a: ISO PMID:24614311
- H3f3b: ISO PMID:24614311
- Hat1: ISO PMID:21151613
- Hcfc1: ISO PMID:22663077
- Hdac1: ISO PMID:21151613
- Hdac10: ISO PMID:21151613
- Hdac11 (histone deacetylase 11): ISO PMID:21151613
- Hdac2: ISO PMID:21151613
- Hdac3: ISO PMID:21151613
- Hdac4: ISO PMID:21151613
- Hdac5: ISO PMID:21151613
- Hdac6: ISO PMID:21151613
- Hdac7: ISO PMID:21151613
- Hdac8: ISO PMID:21151613
- Hdac9: ISO PMID:21151613
- Hira (histone cell cycle regulator): ISO PMID:23288364
- Hjurp: ISO PMID:23288364
- Ing2: ISO PMID:23642229
- Jarid2: ISO PMID:23473600; ISO PMID:24148750
- Jmjd1c: ISO PMID:23200123
- Kat2a: ISO PMID:21151613; ISO PMID:23642229
- Kat2b: ISO PMID:21151613
- Kat5: ISO PMID:21151613
- Kat6a (K(lysine) acetyltransferase 6A): ISO PMID:21151613
- Kat6b: ISO PMID:21151613
- Kat7: ISO PMID:21151613
- Kat8: ISO PMID:21151613
- Kdm1a: ISO PMID:23200123
- Kdm1b: ISO PMID:23200123
- Kdm2a: ISO PMID:23200123
- Kdm2b: ISO PMID:23200123
- Kdm3a: ISO PMID:23200123
- Kdm3b: ISO PMID:23200123
- Kdm4a: ISO PMID:23200123; ISO PMID:23642229; ISO PMID:24035451
- Kdm4b (lysine (K)-specific demethylase 4B): ISO PMID:23200123
- Kdm4c: ISO PMID:23200123
- Kdm4d: ISO PMID:23200123
- Kdm5a: ISO PMID:23200123
- Kdm5b (lysine demethylase 5B): ISO PMID:23200123
- Kdm5c: ISO PMID:23200123
- Kdm5d: ISO PMID:23200123
- Kdm6a: ISO PMID:22663077; ISO PMID:23200123
- Kdm6b: ISO PMID:23200123
- Kdm7a: ISO PMID:23200123
- Kdm8: ISO PMID:23200123
- Kmt2a: ISO PMID:22663077; ISO PMID:23200123
- Kmt2b (lysine (K)-specific methyltransferase 2B): ISO PMID:22663077; ISO PMID:23200123
- Kmt2c: ISO PMID:22663077; ISO PMID:23200123
- Kmt2d: ISO PMID:22663077; ISO PMID:23200123
- Kmt2e: ISO PMID:23200123
- Kmt5a: ISO PMID:23200123
- Kmt5b: ISO PMID:23200123
- Kmt5c: ISO PMID:23200123
- L3mbtl1: ISO PMID:23642229
- Lbr: ISO PMID:24035451
- Macroh2a1: ISO PMID:24696452
- Macroh2a2: ISO PMID:24696452
- Mcph1: ISO PMID:23642229
- Mdc1: ISO PMID:23642229
- Men1: ISO PMID:22663077
- Mtf2: ISO PMID:23473600; ISO PMID:24148750
- Mysm1: ISO PMID:24647359
- Nap1l1: ISO PMID:23288364
- Nasp: ISO PMID:23288364
- Ncoa6: ISO PMID:22663077
- Nsd1: ISO PMID:23200123
- Nsd3: ISO PMID:23200123
- Orc1: ISO PMID:23642229
- Pagr1a: ISO PMID:22663077
- Paxip1: ISO PMID:22663077
- Pbrm1: ISO PMID:24686119
- Pcgf1: ISO PMID:23473600; ISO PMID:25065329
- Pcgf2 (polycomb group ring finger 2): ISO PMID:23473600; ISO PMID:25065329
- Pcgf3: ISO PMID:23473600; ISO PMID:25065329
- Pcgf5: ISO PMID:23473600; ISO PMID:25065329
- Pcgf6: ISO PMID:23473600; ISO PMID:25065329
- Phc1: ISO PMID:23473600; ISO PMID:25065329
- Phc2: ISO PMID:23473600; ISO PMID:25065329
- Phc3 (polyhomeotic 3): ISO PMID:23473600; ISO PMID:25065329
- Phf1: ISO PMID:23473600; ISO PMID:23642229; ISO PMID:24035451; 1 more
- Phf19 (PHD finger protein 19): ISO PMID:23473600; ISO PMID:23642229; ISO PMID:24035451; 1 more
- Phf2 (PHD finger protein 2): ISO PMID:23200123
- Phf8 (PHD finger protein 8): ISO PMID:23200123
- Prdm16 (PR domain containing 16): ISO PMID:23200123
- Prdm2: ISO PMID:23200123
- Prdm6: ISO PMID:23200123
- Prdm8: ISO PMID:23200123
- Prdm9: ISO PMID:23200123
- Prmt1: ISO PMID:24583552
- Prmt2: ISO PMID:24583552
- Prmt5: ISO PMID:24583552
- Prmt6: ISO PMID:24583552
- Prmt7: ISO PMID:24583552
- Rag2: ISO PMID:23642229
- Rbbp4: ISO PMID:23473600; ISO PMID:24148750
- Rbbp5: ISO PMID:22663077
- Rbbp7: ISO PMID:23473600; ISO PMID:24148750
- Ring1: ISO PMID:23473600; ISO PMID:25065329
- Rnf2: ISO PMID:23473600; ISO PMID:25065329
- Setd1a: ISO PMID:22663077; ISO PMID:23200123
- Setd1b: ISO PMID:22663077; ISO PMID:23200123
- Setd2: ISO PMID:23200123
- Setd7: ISO PMID:23200123
- Setdb1: ISO PMID:23200123
- Sgf29: ISO PMID:23642229; ISO PMID:24035451
- Sirt1: ISO PMID:21151613
- Sirt2: ISO PMID:21151613
- Sirt3: ISO PMID:21151613
- Sirt4: ISO PMID:21151613
- Sirt5: ISO PMID:21151613
- Sirt6: ISO PMID:21151613
- Sirt7: ISO PMID:21151613
- Smarca2: ISO PMID:24686119
- Smarca4: ISO PMID:24686119
- Smyd1: ISO PMID:23200123
- Smyd2: ISO PMID:23200123
- Smyd3: ISO PMID:23200123
- Spin1: ISO PMID:24035451
- Ssrp1: ISO PMID:23288364
- Supt16 (SPT16, facilitates chromatin remodeling subunit): ISO PMID:23288364
- Suv39h1: ISO PMID:23200123
- Suv39h2: ISO PMID:23200123
- Suz12: ISO PMID:23473600; ISO PMID:24148750
- Taf1: ISO PMID:23642229; ISO PMID:24686119
- Tdrd3: ISO PMID:23211769; ISO PMID:24035451
- Trim24: ISO PMID:23642229
- Trim33: ISO PMID:23642229; ISO PMID:24686119
- Trp53bp1: ISO PMID:23642229; ISO PMID:24035451
- Uhrf1: ISO PMID:23642229; ISO PMID:24035451
- Usp12: ISO PMID:24647359
- Usp16: ISO PMID:24647359
- Usp21: ISO PMID:24647359
- Usp22: ISO PMID:24647359
- Usp3: ISO PMID:24647359
- Usp44: ISO PMID:24647359
- Wdr5: ISO PMID:22663077; ISO PMID:23642229
- Wdr82: ISO PMID:22663077
- Ywhaz: ISO PMID:23642229

Pathway: histone modification pathway
The tails of histone proteins are subject to a wide array of modifications of which methylation and acetylation have been more thoroughly documented. The modified residues are recognized by particular proteins or readers, in turn acting upon their targets. The modifications are rendered reversible by the enzymes that carry out the reaction in the opposite direction, also referred to as erasers.
Identifier: PW:0001338
Parent terms: is a chromatin modification pathway; part of S-adenosylmethionine homeostasis pathway
